Organism: Sus scrofa

Receptors in cell-cell communication lists:
- LINGO1: listed by ConnectomeDB2025; inferred from the human pair; PMID 14966521
- PTPRD: listed by ConnectomeDB2025; inferred from the human pair; PMID 36178190
- PTPRF: listed by ConnectomeDB2025; inferred from the human pair; PMID 36178190
- PTPRS: listed by ConnectomeDB2025; inferred from the human pair; PMID 36178190
- PTPRU: listed by ConnectomeDB2025; inferred from the human pair; PMID 36178190
- RTN4R: listed by ConnectomeDB2025; inferred from the human pair; PMID 12068310, 12839991
- RTN4RL1: listed by ConnectomeDB2025; inferred from the human pair; PMID 12068310

Ligand: OMG